Target: Timm21
Organism: Mus musculus (translated from human by orthology)
Evidence: text mining, prediction, high-throughput screens or automatic expansion of pathway diagrams; not curated as such by hand
Identifier: Q8CCM6
Protein name: Mitochondrial import inner membrane translocase subunit Tim21

Text-mined or predicted regulation:
- Hif1a (Hypoxia-inducible factor 1-alpha) regulates transcription of Timm21 [HTRIdb, PAZAR, DoRothEA confidence D; PMID 19828020]
- Transcription factors without a cited paper, each regulates transcription of Timm21: Cebpa, Ctcf, Foxa1, Foxp1, Hnf4a, Tp53, Znf263 [PAZAR, DoRothEA confidence D]; E2f4 [PAZAR, ReMap, DoRothEA confidence B]; Esr1, Six5 [ENCODE-proximal]